A KEGG organism pathway
Organism: Flavobacterium agricola (Prokaryotes > Bacteria > Bacteroidota > Flavobacterium)
The steps and any description are KEGG's general ones. This genome's genes are matched to them by orthology.
Only part of this genome's gene assignments is listed here.

[Reactions]
- UDP-N-acetyl-alpha-D-glucosamine => UDP-N-acetyl-3-(1-carboxyvinyl)-D-glucosamine. Phosphoenolpyruvate + UDP-N-acetyl-alpha-D-glucosamine <=> UDP-N-acetyl-3-(1-carboxyvinyl)-D-glucosamine + Orthophosphate (R00660, EC 2.5.1.7). Catalysed by UDP-N-acetylglucosamine 1-carboxyvinyltransferase: murA (K5I29_07670).
- UDP-N-acetyl-3-(1-carboxyvinyl)-D-glucosamine => UDP-N-acetylmuramate. UDP-N-acetylmuramate + NAD+ <=> UDP-N-acetyl-3-(1-carboxyvinyl)-D-glucosamine + NADH + H+ (R03191, EC 1.3.1.98). Catalysed by UDP-N-acetylmuramate dehydrogenase: murB (K5I29_01655).
- UDP-N-acetylmuramate => UDP-N-acetylmuramoyl-L-alanine. ATP + UDP-N-acetylmuramate + L-Alanine <=> ADP + Orthophosphate + UDP-N-acetylmuramoyl-L-alanine (R03193, EC 6.3.2.8). Catalysed by UDP-N-acetylmuramate--alanine ligase: murC (K5I29_08895).
- UDP-N-acetylmuramoyl-L-alanine => UDP-N-acetylmuramoyl-L-alanyl-D-glutamate. ATP + UDP-N-acetylmuramoyl-L-alanine + D-Glutamate <=> ADP + Orthophosphate + UDP-N-acetylmuramoyl-L-alanyl-D-glutamate (R02783, EC 6.3.2.9). Catalysed by UDP-N-acetylmuramoylalanine--D-glutamate ligase: murD (K5I29_08910).
- UDP-N-acetylmuramoyl-L-alanyl-gamma-D-glutamyl-L-lysine + D-Alanyl-D-alanine => UDPMurNAc(oyl-L-Ala-D-gamma-Glu-L-Lys-D-Ala-D-Ala). ATP + UDP-N-acetylmuramoyl-L-alanyl-gamma-D-glutamyl-L-lysine + D-Alanyl-D-alanine <=> ADP + Orthophosphate + UDPMurNAc(oyl-L-Ala-D-gamma-Glu-L-Lys-D-Ala-D-Ala) (R04573, EC 6.3.2.10). Catalysed by Alr-MurF fusion protein: K5I29_12315; UDP-N-acetylmuramoyl-tripeptide--D-alanyl-D-alanine ligase: K5I29_00525.
- UDPMurNAc(oyl-L-Ala-D-gamma-Glu-L-Lys-D-Ala-D-Ala) + di-trans,poly-cis-Undecaprenyl phosphate => MurAc(oyl-L-Ala-D-gamma-Glu-L-Lys-D-Ala-D-Ala)-diphospho-undecaprenol. UDPMurNAc(oyl-L-Ala-D-gamma-Glu-L-Lys-D-Ala-D-Ala) + di-trans,poly-cis-Undecaprenyl phosphate <=> UMP + MurAc(oyl-L-Ala-D-gamma-Glu-L-Lys-D-Ala-D-Ala)-diphospho-undecaprenol (R05629, EC 2.7.8.13). Catalysed by phospho-N-acetylmuramoyl-pentapeptide-transferase: mraY (K5I29_08915).
- MurAc(oyl-L-Ala-D-gamma-Glu-L-Lys-D-Ala-D-Ala)-diphospho-undecaprenol => Undecaprenyl-diphospho-N-acetylmuramoyl-(N-acetylglucosamine)-L-alanyl-gamma-D-glutamyl-L-lysyl-D-alanyl-D-alanine. MurAc(oyl-L-Ala-D-gamma-Glu-L-Lys-D-Ala-D-Ala)-diphospho-undecaprenol + UDP-N-acetyl-alpha-D-glucosamine <=> Undecaprenyl-diphospho-N-acetylmuramoyl-(N-acetylglucosamine)-L-alanyl-gamma-D-glutamyl-L-lysyl-D-alanyl-D-alanine + UDP (R05662, EC 2.4.1.227). Catalysed by UDP-N-acetylglucosamine--N-acetylmuramyl-(pentapeptide) pyrophosphoryl-undecaprenol N-acetylglucosamine transferase: murG (K5I29_08900).
- UDP-N-acetylmuramoyl-L-alanyl-D-glutamate => UDP-N-acetylmuramoyl-L-alanyl-gamma-D-glutamyl-meso-2,6-diaminopimelate. ATP + UDP-N-acetylmuramoyl-L-alanyl-D-glutamate + meso-2,6-Diaminoheptanedioate <=> ADP + Orthophosphate + UDP-N-acetylmuramoyl-L-alanyl-gamma-D-glutamyl-meso-2,6-diaminopimelate (R02788, EC 6.3.2.13). Catalysed by UDP-N-acetylmuramoyl-L-alanyl-D-glutamate--2,6-diaminopimelate ligase: K5I29_08920.
- UDP-N-acetylmuramoyl-L-alanyl-gamma-D-glutamyl-meso-2,6-diaminopimelate + D-Alanyl-D-alanine => UDP-N-acetylmuramoyl-L-alanyl-D-glutamyl-6-carboxy-L-lysyl-D-alanyl-D-alanine. ATP + UDP-N-acetylmuramoyl-L-alanyl-gamma-D-glutamyl-meso-2,6-diaminopimelate + D-Alanyl-D-alanine <=> ADP + Orthophosphate + UDP-N-acetylmuramoyl-L-alanyl-D-glutamyl-6-carboxy-L-lysyl-D-alanyl-D-alanine (R04617, EC 6.3.2.10). Catalysed by Alr-MurF fusion protein: K5I29_12315; UDP-N-acetylmuramoyl-tripeptide--D-alanyl-D-alanine ligase: K5I29_00525.
- UDP-N-acetylmuramoyl-L-alanyl-D-glutamyl-6-carboxy-L-lysyl-D-alanyl-D-alanine + di-trans,poly-cis-Undecaprenyl phosphate => Undecaprenyl-diphospho-N-acetylmuramoyl-L-alanyl-D-glutamyl-meso-2,6-diaminopimeloyl-D-alanyl-D-alanine. UDP-N-acetylmuramoyl-L-alanyl-D-glutamyl-6-carboxy-L-lysyl-D-alanyl-D-alanine + di-trans,poly-cis-Undecaprenyl phosphate <=> UMP + Undecaprenyl-diphospho-N-acetylmuramoyl-L-alanyl-D-glutamyl-meso-2,6-diaminopimeloyl-D-alanyl-D-alanine (R05630, EC 2.7.8.13). Catalysed by phospho-N-acetylmuramoyl-pentapeptide-transferase: mraY.
- Undecaprenyl-diphospho-N-acetylmuramoyl-L-alanyl-D-glutamyl-meso-2,6-diaminopimeloyl-D-alanyl-D-alanine => Undecaprenyl-diphospho-N-acetylmuramoyl-(N-acetylglucosamine)-L-alanyl-D-glutamyl-meso-2,6-diaminopimeloyl-D-alanyl-D-alanine. Undecaprenyl-diphospho-N-acetylmuramoyl-L-alanyl-D-glutamyl-meso-2,6-diaminopimeloyl-D-alanyl-D-alanine + UDP-N-acetyl-alpha-D-glucosamine <=> Undecaprenyl-diphospho-N-acetylmuramoyl-(N-acetylglucosamine)-L-alanyl-D-glutamyl-meso-2,6-diaminopimeloyl-D-alanyl-D-alanine + UDP (R05032, EC 2.4.1.227). Catalysed by UDP-N-acetylglucosamine--N-acetylmuramyl-(pentapeptide) pyrophosphoryl-undecaprenol N-acetylglucosamine transferase: murG.
- UDP-N-acetyl-3-(1-carboxyvinyl)-D-glucosamine => UDP-N-acetylmuramate. UDP-N-acetylmuramate + NADP+ <=> UDP-N-acetyl-3-(1-carboxyvinyl)-D-glucosamine + NADPH + H+ (R03192, EC 1.3.1.98). Catalysed by UDP-N-acetylmuramate dehydrogenase: murB.
- D-Alanine <=> D-Alanyl-D-alanine. ATP + 2 D-Alanine <=> ADP + Orthophosphate + D-Alanyl-D-alanine (R01150, EC 6.3.2.4). Catalysed by D-alanine-D-alanine ligase: K5I29_02655.
- di-trans,poly-cis-Undecaprenol => di-trans,poly-cis-Undecaprenyl phosphate. ATP + di-trans,poly-cis-Undecaprenol <=> ADP + di-trans,poly-cis-Undecaprenyl phosphate (R05626, EC 2.7.1.66). Catalysed by undecaprenol kinase: K5I29_04890.
- trans,trans-Farnesyl diphosphate => di-trans,poly-cis-Undecaprenyl diphosphate. trans,trans-Farnesyl diphosphate + 8 Isopentenyl diphosphate <=> di-trans,poly-cis-Undecaprenyl diphosphate + 8 Diphosphate (R06447, EC 2.5.1.31). Catalysed by undecaprenyl diphosphate synthase: K5I29_09460.
- di-trans,poly-cis-Undecaprenyl diphosphate => di-trans,poly-cis-Undecaprenyl phosphate. di-trans,poly-cis-Undecaprenyl diphosphate + H2O <=> di-trans,poly-cis-Undecaprenyl phosphate + Orthophosphate (R05627, EC 3.6.1.27). Catalysed by undecaprenyl-diphosphatase: K5I29_12575; undecaprenyl-diphosphatase: K5I29_09010.

[Other genes on the map]
- K5I29_08925: transpeptidase family protein [K03587; EC 3.4.16.4]
- mtgA (K5I29_12210): monofunctional biosynthetic peptidoglycan transglycosylase [K03814; EC 2.4.99.28]
- K5I29_10600: PBP1A family penicillin-binding protein [K05366; EC 2.4.99.28, 3.4.16.4]
- pbpC (K5I29_10075): penicillin-binding protein 1C [K05367; EC 2.4.99.28]
- mrdA (K5I29_13015): penicillin-binding protein 2 [K05515; EC 3.4.16.4]
- rodA (K5I29_13010): rod shape-determining protein RodA [K05837; EC 2.4.99.28]

Name of this pathway: Peptidoglycan biosynthesis - Flavobacterium agricola
KEGG pathway fag00550
Class: Metabolism > Glycan biosynthesis and metabolism
